MapMan bin: Plant reproduction
Species: Solanum tuberosum
Database: MapMan bin assignment (Mercator4 v7, UniTato)
Identifier: 28
Child terms with annotated genes: Plant reproduction > pollination and fertilization (35); Plant reproduction > embryogenesis (33); Plant reproduction > gametogenesis (88); 28 > 5 (9); Plant reproduction > seed germination (12); Plant reproduction > endosperm formation (8)

Plant reproduction > pollination and fertilization (35):
- Soltu.DM.04G027300
- Soltu.DM.02G005070
- Soltu.DM.12G020130
- Soltu.DM.08G002910
- Soltu.DM.11G007680
- Soltu.DM.11G008620
- Soltu.DM.01G047830
- Soltu.DM.10G008230
- Soltu.DM.03G006420
- Soltu.DM.03G037850
- Soltu.DM.10G015240
- Soltu.DM.02G022390
- Soltu.DM.02G002000
- Soltu.DM.12G003780
- Soltu.DM.01G042510
- Soltu.DM.05G005100
- Soltu.DM.08G018610
- Soltu.DM.03G036990
- Soltu.DM.04G033740
- Soltu.DM.11G008710
- Soltu.DM.01G021510
- Soltu.DM.01G030530
- Soltu.DM.03G030830
- Soltu.DM.05G014720
- Soltu.DM.01G047770
- Soltu.DM.02G013600
- Soltu.DM.12G004140
- Soltu.DM.07G006230
- Soltu.DM.02G002040
- Soltu.DM.12G026240
- Soltu.DM.08G006220
- Soltu.DM.05G019220
- Soltu.DM.08G025330
- Sotub11g006110
- Soltu.DM.08G027090

Plant reproduction > embryogenesis (33):
LOC102590278 Soltu.DM.01G028690 Soltu.DM.01G034570 Soltu.DM.02G009880 Soltu.DM.02G016680 Soltu.DM.02G019860 Soltu.DM.02G031830 Soltu.DM.03G002870 Soltu.DM.03G009170 Soltu.DM.03G019230 Soltu.DM.04G000930 Soltu.DM.04G007290 Soltu.DM.04G010080 Soltu.DM.04G021730 Soltu.DM.04G036350 Soltu.DM.05G006160 Soltu.DM.05G011520 Soltu.DM.05G019830 Soltu.DM.06G007190 Soltu.DM.06G010820 Soltu.DM.06G026040 Soltu.DM.06G027560 Soltu.DM.06G031140 Soltu.DM.06G031390 Soltu.DM.07G027470
Soltu.DM.07G028050 Soltu.DM.09G009990 Soltu.DM.10G000400 Soltu.DM.10G000790 Soltu.DM.11G000080 Soltu.DM.11G020820 Soltu.DM.11G026610 Soltu.DM.12G023220

Plant reproduction > gametogenesis (88):
Soltu.DM.01G007040 Soltu.DM.01G009950 Soltu.DM.01G025430 Soltu.DM.01G027970 Soltu.DM.01G031190 Soltu.DM.01G031230 Soltu.DM.01G032190 Soltu.DM.01G033870 Soltu.DM.01G035430 Soltu.DM.01G043790 Soltu.DM.01G048600 Soltu.DM.01G050650 Soltu.DM.02G005410 Soltu.DM.02G008170 Soltu.DM.02G019350 Soltu.DM.02G031030 Soltu.DM.03G004670 Soltu.DM.03G008820 Soltu.DM.03G010470 Soltu.DM.03G010870 Soltu.DM.03G011580 Soltu.DM.03G017010 Soltu.DM.03G017120 Soltu.DM.03G020130 Soltu.DM.03G022310
Soltu.DM.03G026770 Soltu.DM.03G027270 Soltu.DM.03G029090 Soltu.DM.03G030130 Soltu.DM.03G033470 Soltu.DM.03G036540 Soltu.DM.04G004070 Soltu.DM.04G004690 Soltu.DM.04G023080 Soltu.DM.04G026510 Soltu.DM.05G003100 Soltu.DM.05G008840 Soltu.DM.05G011760 Soltu.DM.05G013090 Soltu.DM.05G013100 Soltu.DM.05G019270 Soltu.DM.05G019580 Soltu.DM.05G021450 Soltu.DM.05G021470 Soltu.DM.05G026160 Soltu.DM.05G027240 Soltu.DM.06G013020 Soltu.DM.06G017600 Soltu.DM.06G026660 Soltu.DM.06G027510
Soltu.DM.06G032140 Soltu.DM.07G013680 Soltu.DM.08G012940 Soltu.DM.08G028040 Soltu.DM.08G029340 Soltu.DM.08G029510 Soltu.DM.08G030170 Soltu.DM.09G000680 Soltu.DM.09G001920 Soltu.DM.09G006810 Soltu.DM.09G008070 Soltu.DM.09G010570 Soltu.DM.09G010580 Soltu.DM.09G012150 Soltu.DM.09G027870 Soltu.DM.09G031640 Soltu.DM.10G000020 Soltu.DM.10G000860 Soltu.DM.10G005310 Soltu.DM.10G005380 Soltu.DM.10G006170 Soltu.DM.10G009220 Soltu.DM.10G022830 Soltu.DM.11G000270 Soltu.DM.11G004630
Soltu.DM.11G006550 Soltu.DM.11G015070 Soltu.DM.11G015080 Soltu.DM.11G017450 Soltu.DM.11G017460 Soltu.DM.11G024360 Soltu.DM.12G003150 Soltu.DM.12G007320 Soltu.DM.12G011240 Soltu.DM.12G011740 Soltu.DM.12G025500 Sotub07g012390 Sotub11g005600

28 > 5 (9):
Soltu.DM.07G013250, Soltu.DM.06G033960, Soltu.DM.05G008690, Soltu.DM.02G034530, Soltu.DM.04G010020, Soltu.DM.08G001850, Soltu.DM.05G008720, Soltu.DM.06G033970, Soltu.DM.11G000120

Plant reproduction > seed germination (12):
Soltu.DM.03G013180, Soltu.DM.12G030130, Soltu.DM.10G004190, Soltu.DM.03G013170, Soltu.DM.02G015780, Soltu.DM.03G001730, Soltu.DM.03G001540, Soltu.DM.02G015800, Soltu.DM.07G019850, Soltu.DM.02G015790, Soltu.DM.03G001410, Soltu.DM.05G027130

Plant reproduction > endosperm formation (8):
- Soltu.DM.01G011450
- Soltu.DM.01G017950
- Soltu.DM.01G047360
- Soltu.DM.01G047370
- Soltu.DM.01G047380
- Soltu.DM.01G047390
- Soltu.DM.03G011540
- Soltu.DM.11G004060
